One subsystem of KBase model GCF_000019365.1, a genome-scale metabolic model of Methylobacterium sp. 4-46: 5 reactions and 7 genes.
The model file names no subsystems; reactions are grouped by the subsystem or pathway that their identifiers have in BiGG, VMH, KEGG or MetaCyc, so a group may be only a fragment of its pathway.

1. D-Fructose-1,6-bisphosphate 1-phosphohydrolase, EC 3.1.3.11
   H2O + D-fructose-1,6-bisphosphate => Phosphate + D-fructose-6-phosphate  (cytosol)
   Genes: M446_RS12900 or M446_RS10855

2. D-fructose-1,6-bisphosphate D-glyceraldehyde-3-phosphate-lyase (glycerone-phosphate-forming), EC 4.1.2.13
   D-fructose-1,6-bisphosphate <=> Glycerone-phosphate + Glyceraldehyde3-phosphate  (cytosol)
   Genes: M446_RS29000

3. 5,10-Methylenetetrahydromethanopterin:coenzyme-F420 oxidoreductase, EC 1.12.98.2, 1.5.98.1, 1.5.99.9
   H+ + Coenzyme F420 + 5,10-Methylenetetrahydromethanopterin <=> Reduced coenzyme F420 + 5,10-Methenyltetrahydromethanopterin  (cytosol)
   Genes: M446_RS31725 and M446_RS27895

4. 5,10-Methenyltetrahydromethanopterin 10-hydrolase (decyclizing), EC 3.5.4.27
   H2O + 5,10-Methenyltetrahydromethanopterin <=> H+ + 5-Formyl-H4MPT  (cytosol)
   Genes: M446_RS27905

5. Formylmethanofuran:5,6,7,8-tetrahydromethanopterin 5-formyltransferase, EC 2.3.1.101
   Methanofuran + 5-Formyl-H4MPT => H+ + Formylmethanofuran + H4MPT  (cytosol)
   Genes: M446_RS27875

Genes: M446_RS12900, M446_RS10855, M446_RS29000, M446_RS27875, M446_RS31725, M446_RS27895, M446_RS27905

Subsystem: Methane metabolism